Pathway: Pyruvate metabolism - Streptomyces tanashiensis
KEGG pathway staa00620
Organism: Streptomyces tanashiensis (Prokaryotes > Bacteria > Actinomycetota > Streptomyces)
Derived from the reference map by orthology, which does not show that the pathway is active here.
Class: Metabolism > Carbohydrate metabolism

[Pyruvate oxidation, pyruvate => acetyl-CoA (module M00307, complete in this genome)]
(1) Pyruvate + Thiamin diphosphate => 2-(alpha-Hydroxyethyl)thiamine diphosphate. Pyruvate + Thiamin diphosphate <=> 2-(alpha-Hydroxyethyl)thiamine diphosphate + CO2 (R00014, EC 1.2.4.1). Catalysed by pyruvate dehydrogenase E1 component: aceE (LDH80_27290), aceE (LDH80_28315).
(2) 2-(alpha-Hydroxyethyl)thiamine diphosphate + Enzyme N6-(lipoyl)lysine <=> [Dihydrolipoyllysine-residue acetyltransferase] S-acetyldihydrolipoyllysine + Thiamin diphosphate (R03270, EC 1.2.4.1). Catalysed by pyruvate dehydrogenase E1 component: aceE.
(3) [Dihydrolipoyllysine-residue acetyltransferase] S-acetyldihydrolipoyllysine <=> Acetyl-CoA + Enzyme N6-(dihydrolipoyl)lysine. Acetyl-CoA + Enzyme N6-(dihydrolipoyl)lysine <=> CoA + [Dihydrolipoyllysine-residue acetyltransferase] S-acetyldihydrolipoyllysine (R02569, EC 2.3.1.12). Catalysed by pyruvate dehydrogenase E2 component (dihydrolipoyllysine-residue acetyltransferase): sucB (LDH80_28325).
  Alternative to steps 1-3: Pyruvate => Acetyl-CoA. Pyruvate + CoA + NAD+ <=> Acetyl-CoA + CO2 + NADH + H+ (R00209, EC 1.2.1.104). Catalysed by pyruvate dehydrogenase E1 component: aceE; dihydrolipoyl dehydrogenase: lpdA (LDH80_19970), lpdA (LDH80_28330); pyruvate dehydrogenase E2 component (dihydrolipoyllysine-residue acetyltransferase): sucB. Alternatively: 2 Reduced ferredoxin + Acetyl-CoA + CO2 + 2 H+ <=> 2 Oxidized ferredoxin + Pyruvate + CoA (R01196, EC 1.2.7.11). Catalysed by 2-oxoglutarate/2-oxoacid ferredoxin oxidoreductase subunit alpha: LDH80_17055; 2-oxoglutarate/2-oxoacid ferredoxin oxidoreductase subunit beta: LDH80_17060.
(4) Enzyme N6-(dihydrolipoyl)lysine <=> Enzyme N6-(lipoyl)lysine. Enzyme N6-(dihydrolipoyl)lysine + NAD+ <=> Enzyme N6-(lipoyl)lysine + NADH + H+ (R07618, EC 1.8.1.4). Catalysed by dihydrolipoyl dehydrogenase: lpdA.

[Phosphate acetyltransferase-acetate kinase pathway, acetyl-CoA => acetate (module M00579, complete in this genome)]
(1) Acetyl-CoA <=> Acetyl phosphate. Acetyl-CoA + Orthophosphate <=> CoA + Acetyl phosphate (R00230, EC 2.3.1.8). Catalysed by phosphate acetyltransferase: pta (LDH80_13155).
(2) Acetyl phosphate <=> Acetate. ATP + Acetate <=> ADP + Acetyl phosphate (R00315, EC 2.7.2.1). Catalysed by acetate kinase: LDH80_13160.

[CAM (Crassulacean acid metabolism), dark (module M00168, complete in this genome)]
(1) Phosphoenolpyruvate + CO2 => Oxaloacetate. Orthophosphate + Oxaloacetate <=> H2O + Phosphoenolpyruvate + CO2 (R00345, EC 4.1.1.31). Catalysed by phosphoenolpyruvate carboxylase: ppc (LDH80_23735).
(2) Oxaloacetate <=> (S)-Malate. (S)-Malate + NAD+ <=> Oxaloacetate + NADH + H+ (R00342, EC 1.1.1.37). Catalysed by malate dehydrogenase: LDH80_16085.

[Further reactions]
  Pyruvate <=> Phosphoenolpyruvate. ATP + Pyruvate + Orthophosphate <=> AMP + Phosphoenolpyruvate + Diphosphate (R00206, EC 2.7.9.1). Catalysed by pyruvate, orthophosphate dikinase: ppdK (LDH80_26790).
  Phosphoenolpyruvate => Pyruvate. ATP + Pyruvate <=> ADP + Phosphoenolpyruvate (R00200, EC 2.7.1.40). Catalysed by pyruvate kinase: pyk (LDH80_13165), pyk (LDH80_29280).
  Acetyl phosphate => Acetate. Acetyl phosphate + H2O <=> Acetate + Orthophosphate (R00317, EC 3.6.1.7). Catalysed by acylphosphatase: LDH80_12330.
  Acetate <=> Acetyl-CoA. ATP + Acetate + CoA <=> ADP + Acetyl-CoA + Orthophosphate (R00229, EC 6.2.1.13). Catalysed by acetate---CoA ligase (ADP-forming): LDH80_17385, LDH80_11410.
  Acetyl-CoA + Formate <=> Pyruvate. Acetyl-CoA + Formate <=> CoA + Pyruvate (R00212, EC 2.3.1.54). Catalysed by formate C-acetyltransferase: pflB (LDH80_23320).
  Acetate <=> Acetyl adenylate. ATP + Acetate <=> Diphosphate + Acetyl adenylate (R00316, EC 6.2.1.1). Catalysed by acetyl-CoA synthetase: acs (LDH80_21845), LDH80_09055, LDH80_09240.
  Acetyl adenylate <=> Acetyl-CoA. Acetyl adenylate + CoA <=> AMP + Acetyl-CoA (R00236, EC 6.2.1.1). Catalysed by acetyl-CoA synthetase: acs, LDH80_09055, LDH80_09240.
  Acetyl-CoA => Acetoacetyl-CoA. 2 Acetyl-CoA <=> CoA + Acetoacetyl-CoA (R00238, EC 2.3.1.9). Catalysed by acetyl-CoA C-acetyltransferase: LDH80_27505, LDH80_24125, LDH80_05345, LDH80_07910, LDH80_13270, LDH80_36310.
  Acetyl-CoA => (S)-Malate. (S)-Malate + CoA <=> Acetyl-CoA + H2O + Glyoxylate (R00472, EC 2.3.3.9). Catalysed by malate synthase: aceB (LDH80_08920).
  (S)-Malate <=> Pyruvate. (S)-Malate + NAD+ <=> Pyruvate + CO2 + NADH + H+ (R00214, EC 1.1.1.38). Catalysed by malate dehydrogenase (oxaloacetate-decarboxylating): LDH80_24725, LDH80_13805.
  Pyruvate => Oxaloacetate. ATP + Pyruvate + HCO3- <=> ADP + Orthophosphate + Oxaloacetate (R00344, EC 6.4.1.1). Catalysed by pyruvate carboxylase: LDH80_37160.
  Pyruvate => Acetate. Pyruvate + Ubiquinone + H2O <=> Acetate + Ubiquinol + CO2 (R03145, EC 1.2.5.1). Catalysed by pyruvate dehydrogenase (quinone): LDH80_09490.
  Acetyl-CoA => Malonyl-CoA. ATP + Acetyl-CoA + HCO3- <=> ADP + Orthophosphate + Malonyl-CoA (R00742, EC 6.4.1.2). Catalysed by acetyl-CoA/propionyl-CoA/long-chain acyl-CoA carboxylase, biotin carboxylase, biotin carboxyl carrier protein: LDH80_15610.
  Acetyl-CoA => alpha-Isopropylmalate. alpha-Isopropylmalate + CoA <=> Acetyl-CoA + 3-Methyl-2-oxobutanoic acid + H2O (R01213, EC 2.3.3.13). Catalysed by 2-isopropylmalate synthase: leuA (LDH80_26650), LDH80_07120, cimA (LDH80_12605).
  (R)-Lactate => Pyruvate. (R)-Lactate + Acceptor <=> Pyruvate + Reduced acceptor (R00297, EC 1.1.99.6). Catalysed by D-lactate dehydrogenase: LDH80_33520.
  (R)-Lactate <=> Pyruvate. (R)-Lactate + NAD+ <=> Pyruvate + NADH + H+ (R00704, EC 1.1.1.28). Catalysed by D-lactate dehydrogenase: LDH80_28640.
  Phosphoenolpyruvate => Pyruvate. Nucleoside triphosphate + Pyruvate <=> NDP + Phosphoenolpyruvate (R02320, EC 2.7.1.40). Catalysed by pyruvate kinase: pyk.
  Oxaloacetate <=> Phosphoenolpyruvate. GTP + Oxaloacetate <=> GDP + Phosphoenolpyruvate + CO2 (R00431, EC 4.1.1.32). Catalysed by phosphoenolpyruvate carboxykinase (GTP): LDH80_15220.
  Oxaloacetate <=> Phosphoenolpyruvate. ITP + Oxaloacetate <=> IDP + Phosphoenolpyruvate + CO2 (R00726, EC 4.1.1.32). Catalysed by phosphoenolpyruvate carboxykinase (GTP): LDH80_15220.
  (S)-Malate <=> Fumarate. (S)-Malate <=> Fumarate + H2O (R01082, EC 4.2.1.2). Catalysed by fumarate hydratase, class I: LDH80_14940; fumarate hydratase, class II: LDH80_14965.
  (S)-Lactate => Acetate. (S)-Lactate + Oxygen <=> Acetate + CO2 + H2O (R00319, EC 1.13.12.4). Catalysed by lactate 2-monooxygenase: LDH80_36470.
  Ethanol <=> Acetaldehyde. Ethanol + NADP+ <=> Acetaldehyde + NADPH + H+ (R00746, EC 1.1.1.2). Catalysed by alcohol dehydrogenase (NADP+): LDH80_15525.
  Acetaldehyde <=> Acetyl-CoA. Acetaldehyde + CoA + NAD+ <=> Acetyl-CoA + NADH + H+ (R00228, EC 1.2.1.10). Catalysed by acetaldehyde dehydrogenase: LDH80_36355.
  Acetaldehyde <=> Acetate. Acetaldehyde + NAD+ + H2O <=> Acetate + NADH + H+ (R00710, EC 1.2.1.3). Catalysed by aldehyde dehydrogenase (NAD+): LDH80_27555, LDH80_15665, LDH80_22190, LDH80_30865.
  Acetaldehyde <=> Acetate. Acetaldehyde + NADP+ + H2O <=> Acetate + NADPH + H+ (R00711, EC 1.2.1.-). Catalysed by aldehyde dehydrogenase: LDH80_02710.
  Ethanol <=> Acetaldehyde. Ethanol + NAD+ <=> Acetaldehyde + NADH + H+ (R00754, EC 1.1.1.1). Catalysed by S-(hydroxymethyl)glutathione dehydrogenase / alcohol dehydrogenase: LDH80_27735, LDH80_30870.
  (R)-S-Lactoylglutathione => (R)-Lactate. (R)-S-Lactoylglutathione + H2O <=> Glutathione + (R)-Lactate (R01736, EC 3.1.2.6). Catalysed by hydroxyacylglutathione hydrolase: LDH80_32020, LDH80_37925.
  (R)-S-Lactoylglutathione <=> Methylglyoxal. (R)-S-Lactoylglutathione <=> Glutathione + Methylglyoxal (R02530, EC 4.4.1.5). Catalysed by lactoylglutathione lyase: LDH80_26070.

[Compounds on the reference map, across all species]
Pyruvate; Acetyl-CoA; Acetate; Oxaloacetate; Succinate; Formate; Thiamin diphosphate; Phosphoenolpyruvate; Malonyl-CoA; Acetaldehyde; Fumarate; (S)-Malate; (S)-Lactate; Acetyl phosphate; (R)-Lactate; Acetoacetyl-CoA; (S)-Lactaldehyde; Ethanol; Methylglyoxal; (R)-Lactaldehyde; (R)-2-Hydroxybutane-1,2,4-tricarboxylate; (R)-2-Ethylmalate; alpha-Isopropylmalate; Acetylenedicarboxylate; (R)-S-Lactoylglutathione; 2-Hydroxyethylenedicarboxylate; 2-(alpha-Hydroxyethyl)thiamine diphosphate; Acetyl adenylate; 2-Propylmalate; Enzyme N6-(lipoyl)lysine; Enzyme N6-(dihydrolipoyl)lysine; [Dihydrolipoyllysine-residue acetyltransferase] S-acetyldihydrolipoyllysine

[Modules complete in this genome]
  Phosphate acetyltransferase-acetate kinase pathway, acetyl-CoA => acetate (M00579)
  CAM (Crassulacean acid metabolism), dark (M00168)
  Pyruvate oxidation, pyruvate => acetyl-CoA (M00307)

[Related pathways]
  Glycolysis / Gluconeogenesis; Citrate cycle (TCA cycle); Fatty acid biosynthesis; Alanine, aspartate and glutamate metabolism; Glycine, serine and threonine metabolism; Valine, leucine and isoleucine biosynthesis; Lysine biosynthesis; Glyoxylate and dicarboxylate metabolism; Propanoate metabolism; Butanoate metabolism; Nicotinate and nicotinamide metabolism; Biosynthesis of type II polyketide backbone; Biosynthesis of enediyne antibiotics
